MapMan bin: RNA processing > organelle machinery > RNA modification > C-to-U RNA editing > PPR-type RNA editing factor activities > RNA editing factor (SLO2)
Species: Lactuca sativa
Database: MapMan bin assignment (PLAZA 5.0)
Identifier: 16.11.3.3.4.2
Parent bin: RNA processing > organelle machinery > RNA modification > C-to-U RNA editing > PPR-type RNA editing factor activities

Genes assigned to this bin (1):
- Lsat_1_v5_gn_9_35100
